L-proline biosynthesis II (from arginine) in Chlorella ohadii
Subsystem of Chlorella Ohadii GEM (fayazsoleymani/c_ohadii_GEM), a genome-scale metabolic model of Chlorella ohadii. It holds 4 reactions and 5 genes.

- carbamoyl phosphate + L-ornithine => H+ + phosphate + L-citrulline in the mitochondrion. ornithine carbamoyltransferase;L-ornithine carbamoyltransferase;ornithine carbamoyltransferase, catabolic (EC 2.1.3.3), encoded by KAI7841699.1.
- L-glutamate-5-semialdehyde + L-glutamate => 2-oxoglutarate + L-ornithine in the cytoplasm. ornithine aminotransferase;ornithine delta-transaminase;ornithine delta-aminotransferase;ornithine-delta-aminotransferase (EC 2.6.1.13), encoded by KAI7836476.1.
- ammonium + L-citrulline => L-arginine + H2O in the cytoplasm. arginine deiminase (EC 3.5.3.6), encoded by KAI7836350.1.
- (S)-1-pyrroline-5-carboxylate + NADH-P-OR-NOP + 2 H+ => NAD-P-OR-NOP + L-proline in the cytoplasm. pyrroline-5-carboxylate reductase;PCA reductase (EC 1.5.1.2), encoded by KAI7838954.1 and KAI7843958.1. Closed in the default model.

Genes: KAI7841699.1, KAI7836476.1, KAI7836350.1, KAI7838954.1, KAI7843958.1